Riboflavin biosynthesis in Mogibacterium pumilum

Class: Cofactor biosynthesis. Proteins placed by automatic annotation (unreviewed entries).

Sub-pathway: 2-hydroxy-3-oxobutyl phosphate from D-ribulose 5-phosphate
Step 1 of 1: 3,4-dihydroxy-2-butanone-4-phosphate synthase (EC 4.1.99.12); GTP cyclohydrolase II (EC 3.5.4.25). Genes: ribBA (AXF17_00370, A0A223AQ49)
  D-ribulose 5-phosphate = (2S)-2-hydroxy-3-oxobutyl phosphate + formate + H(+) [RHEA:18457]
  GTP + 4 H2O = 2,5-diamino-6-hydroxy-4-(5-phosphoribosylamino)-pyrimidine + formate + 2 phosphate + 3 H(+) [RHEA:23704]

Sub-pathway: 5-amino-6-(D-ribitylamino)uracil from GTP
Step 2 of 4: diaminohydroxyphosphoribosylaminopyrimidine deaminase (EC 3.5.4.26); 5-amino-6-(5-phosphoribosylamino)uracil reductase (EC 1.1.1.193). Genes: AXF17_00380 (A0A223AU60)
  2,5-diamino-6-hydroxy-4-(5-phosphoribosylamino)-pyrimidine + H2O + H(+) = 5-amino-6-(5-phospho-D-ribosylamino)uracil + NH4(+) [RHEA:21868]
  5-amino-6-(5-phospho-D-ribitylamino)uracil + NADP(+) = 5-amino-6-(5-phospho-D-ribosylamino)uracil + NADPH + H(+) [RHEA:17845]

Sub-pathway: riboflavin from 2-hydroxy-3-oxobutyl phosphate and 5-amino-6-(D-ribitylamino)uracil
Step 1 of 2: 6,7-dimethyl-8-ribityllumazine synthase (EC 2.5.1.78). Genes: ribH (AXF17_00365, A0A223AQ53)
  (2S)-2-hydroxy-3-oxobutyl phosphate + 5-amino-6-(D-ribitylamino)uracil = 6,7-dimethyl-8-(1-D-ribityl)lumazine + phosphate + 2 H2O + H(+) [RHEA:26152]
